Molybdopterin biosynthesis in Sulfuritalea hydrogenivorans sk43H

Class: Cofactor biosynthesis. Proteins placed by automatic annotation (unreviewed entries).

Member: molybdopterin synthase (EC 2.8.1.12). Genes: SUTH_02484 (W0SH31)
  2 [molybdopterin-synthase sulfur-carrier protein]-C-terminal-Gly-aminoethanethioate + cyclic pyranopterin phosphate + H2O = molybdopterin + 2 [molybdopterin-synthase sulfur-carrier protein]-C-terminal Gly-Gly + 2 H(+) [RHEA:26333]
Member: molybdopterin adenylyltransferase (EC 2.7.7.75). Genes: mogA (SUTH_03164, W0SIY8)
  molybdopterin + ATP + H(+) = adenylyl-molybdopterin + diphosphate [RHEA:31331]
Member: molybdopterin molybdotransferase (EC 2.10.1.1). Genes: SUTH_02486 (W0SG63), SUTH_02160 (W0SGR7)
  adenylyl-molybdopterin + molybdate = Mo-molybdopterin + AMP + H(+) [RHEA:35047]
Member: GTP 3',8-cyclase (EC 4.1.99.22). Genes: moaA (SUTH_02159, W0SFB5)
  GTP + AH2 + S-adenosyl-L-methionine = (8S)-3',8-cyclo-7,8-dihydroguanosine 5'-triphosphate + 5'-deoxyadenosine + L-methionine + A + H(+) [RHEA:49576]
Member: cyclic pyranopterin monophosphate synthase (EC 4.6.1.17). Genes: moaC (SUTH_00973, W0SC29)
  (8S)-3',8-cyclo-7,8-dihydroguanosine 5'-triphosphate = cyclic pyranopterin phosphate + diphosphate [RHEA:49580]
Other members. Genes: SUTH_02485 (W0SJG5)
